UDP-alpha-D-glucuronate biosynthesis in Salinicoccus hispanicus

Class: Nucleotide-sugar biosynthesis. Proteins placed by automatic annotation (unreviewed entries).

Sub-pathway: UDP-alpha-D-glucuronate from UDP-alpha-D-glucose
Step 1 of 1: UDP-glucose 6-dehydrogenase (EC 1.1.1.22). Genes: GQ671_06770 (A0A6N8TYW5)
  UDP-alpha-D-glucose + 2 NAD(+) + H2O = UDP-alpha-D-glucuronate + 2 NADH + 3 H(+) [RHEA:23596]
